CTP biosynthesis via de novo pathway in Rhizoctonia solani 123E

Class: Pyrimidine metabolism. Proteins placed by automatic annotation (unreviewed entries).

Sub-pathway: CTP from UDP
Step 2 of 2: CTP synthase (glutamine hydrolyzing) (EC 6.3.4.2). Genes: V565_087980 (A0A074RT19)
  UTP + L-glutamine + ATP + H2O = CTP + L-glutamate + ADP + phosphate + 2 H(+) [RHEA:26426]
